# Cyanoamino acid metabolism - Sphingomonas sabuli
KEGG pathway ssau00460
Organism: Sphingomonas sabuli (Prokaryotes > Bacteria > Alphaproteobacteria > Sphingomonas)
Projected from a reference pathway through KEGG orthologs, so not all of it need apply to this organism.
Only part of this genome's gene assignments is listed here.
Class: Metabolism > Metabolism of other amino acids

## Reactions
* Dhurrin => (S)-4-Hydroxymandelonitrile. Dhurrin + H2O <=> (S)-4-Hydroxymandelonitrile + beta-D-Glucose (R10035, EC 3.2.1.21). Catalysed by beta-glucosidase: H8M03_07345.
* Prunasin => Mandelonitrile. Prunasin + H2O <=> Mandelonitrile + D-Glucose (R02558, EC 3.2.1.21). Catalysed by beta-glucosidase: H8M03_07345.
* Amygdalin => Prunasin. Prunasin + D-Glucose <=> Amygdalin + H2O (R02985, EC 3.2.1.21). Catalysed by beta-glucosidase: H8M03_07345.
* Lotaustralin => (2R)-2-Hydroxy-2-methylbutanenitrile. Lotaustralin + H2O <=> (2R)-2-Hydroxy-2-methylbutanenitrile + beta-D-Glucose (R10039, EC 3.2.1.21). Catalysed by beta-glucosidase: H8M03_07345.
* Linamarin => Acetone cyanohydrin. Linamarin + H2O <=> Acetone cyanohydrin + beta-D-Glucose (R10040, EC 3.2.1.21). Catalysed by beta-glucosidase: H8M03_07345.
